Pathway: Starch and sucrose metabolism - Actinobacillus porcitonsillarum
KEGG pathway apor00500
Organism: Actinobacillus porcitonsillarum (Prokaryotes > Bacteria > other Gammaproteobacteria > Actinobacillus)
Projected from a reference pathway through KEGG orthologs, so not all of it need apply to this organism.
Class: Metabolism > Carbohydrate metabolism

Glycogen biosynthesis, glucose-1P => glycogen/starch (module M00854, complete in this genome)
1. D-Glucose 1-phosphate => UDP-glucose. UTP + D-Glucose 1-phosphate <=> Diphosphate + UDP-glucose (R00289, EC 2.7.7.9). Catalysed by UTP--glucose-1-phosphate uridylyltransferase: galU (DDU33_09145).
2. UDP-glucose => Amylose. Reaction R00292. No gene is listed for this step.
3. From the substrate of step 1: D-Glucose 1-phosphate => ADP-glucose. ATP + D-Glucose 1-phosphate <=> Diphosphate + ADP-glucose (R00948, EC 2.7.7.27). Catalysed by glucose-1-phosphate adenylyltransferase: glgC (DDU33_08325).
4. ADP-glucose => Amylose. ADP-glucose + Amylose <=> ADP + Amylose (R02421, EC 2.4.1.21). Catalysed by starch synthase: DDU33_08330.
5. Amylose <=> Starch (R02110, EC 2.4.1.18). Catalysed by 1,4-alpha-glucan branching enzyme: DDU33_08315.

Further reactions
* Starch => D-Glucose 1-phosphate. Starch + Orthophosphate <=> Amylose + D-Glucose 1-phosphate (R02111, EC 2.4.1.1). Catalysed by glycogen phosphorylase: DDU33_08335, DDU33_04230; 4-alpha-glucanotransferase: DDU33_04180; glycogen debranching enzyme: glgX (DDU33_08320).
* D-Glucose 6-phosphate <=> D-Fructose 6-phosphate (R00771, EC 5.3.1.9). Catalysed by glucose-6-phosphate isomerase: DDU33_10785.
* alpha,alpha'-Trehalose 6-phosphate => D-Glucose + D-Glucose 6-phosphate. H2O + alpha,alpha'-Trehalose 6-phosphate <=> D-Glucose + D-Glucose 6-phosphate (R00837, EC 3.2.1.93). Catalysed by trehalose-6-phosphate hydrolase: treC (DDU33_09930).
* alpha,alpha-Trehalose => alpha,alpha'-Trehalose 6-phosphate. alpha,alpha-Trehalose + Protein N(pi)-phospho-L-histidine <=> alpha,alpha'-Trehalose 6-phosphate + Protein histidine (R02780, EC 2.7.1.201). Catalysed by sugar PTS system EIIA component: DDU33_00835; trehalose PTS system EIIBC or EIIBCA component: DDU33_09935.
* Starch <=> Dextrin + Maltose (R02112, EC 3.2.1.1). Catalysed by alpha-amylase: DDU33_04220.
* Maltose => Maltose 6'-phosphate. Protein N(pi)-phospho-L-histidine + Maltose <=> Protein histidine + Maltose 6'-phosphate (R04111, EC 2.7.1.208). Catalysed by sugar PTS system EIIA component: DDU33_00835.
* Maltose => D-Glucose + Amylose. Amylose + n D-Glucose <=> n Maltose (R05196, EC 2.4.1.25). Catalysed by 4-alpha-glucanotransferase: DDU33_04180.
* Maltodextrin => Maltose. Maltodextrin + H2O <=> Maltose (R11262, EC 3.2.1.1). Catalysed by alpha-amylase: DDU33_04220.
* Sucrose => D-Glucose + D-Fructose. Sucrose + H2O <=> D-Fructose + D-Glucose (R00801, EC 3.2.1.26). Catalysed by beta-fructofuranosidase: DDU33_04480.
* D-Fructose => D-Fructose 6-phosphate. ATP + D-Fructose <=> ADP + D-Fructose 6-phosphate (R00760, EC 2.7.1.4). Catalysed by fructokinase: DDU33_04475.
* Sucrose => Sucrose 6-phosphate. Sucrose + Protein N(pi)-phospho-L-histidine <=> Sucrose 6-phosphate + Protein histidine (R00811, EC 2.7.1.211). Catalysed by sucrose PTS system EIIBCA or EIIBC component: DDU33_00860.
* Sucrose 6-phosphate => D-Fructose + D-Glucose 6-phosphate. Sucrose 6-phosphate + H2O <=> D-Fructose + D-Glucose 6-phosphate (R03921, EC 3.2.1.26). Catalysed by beta-fructofuranosidase: DDU33_04480.

Modules complete in this genome
* Glycogen biosynthesis, glucose-1P => glycogen/starch (M00854)
